Organism: Ostreococcus lucimarinus
Source: OlucimarinusCyc enzyme list, placed on PMN pathways by enzyme name (computationally predicted pathway/genome database)

Reaction steps:
1. MoO2-molybdopterin cofactor + L-cysteine + a reduced two electron carrier => thio-molybdenum cofactor + L-alanine + H2O + an oxidized electron carrier (EC 2.8.1.9)
   enzyme: molybdenum cofactor sulfurtransferase, encoded by FGENESH1_PG.C_CHR_14000252

Genes (1): FGENESH1_PG.C_CHR_14000252

This is the pathway molybdenum cofactor sulfulylation (eukaryotes)

Identifier: PWY-5963
Synonyms: molybdenum cofactor (sulfide) biosynthesis
Pathway class: Cofactor, Carrier, and Vitamin Biosynthesis
Linked pathways: MoO2-molybdopterin cofactor -> molybdenum cofactor biosynthesis
Evidence in the reference record: experimental
References: PMID 11553608

Summary (from the reference record of this pathway):
General Background The transition element molybdenum (Mo) has been long known as an essential micronutrient across the kingdoms of plants, animals, fungi and bacteria. However, molybdate itself is catalytically inactive and, with the exception of bacterial nitrogenase, needs to be activated through complexation by a special cofactor. This molybdenum cofactor (moco) consists of a unique tricyclic pterin compound (molybdopterin) containing a Mo-binding and -coordinating dithiolene group. Moco finally binds to diverse apoproteins and confers activity to the resulting holoproteins ubiquitously involved in essential redox reactions in the global C-, N-, and S-cycles [PMID 11848841] [PMID 16307306]. Although molybdenum enzymes are found in all organism kingdoms only four enzymes have been reported in plants so far [PMID 12147719]. However, the importance of those enzymes is highlighted by the fact that unavailability of Mo, hence failure to complement the apoproteins with moco is lethal for the organism. Moco enzymes in plants are subdivided into two classes, assimilatory nitrate reductase (NADH) [PMID 3393528] and sulfite oxidase [PMID 11598126] originating from the dioxo-form of moco and xanthine dehydrogenase [PMID 14726515] and aldehyde oxidase / indole-3-acetaldehyde oxidase / abscisic aldehyde oxidase [PMID 11050171] that require the addition of a terminal inorganic sulfur to the Mo center (sulfo-form of moco) for enzymatic activity. The chemical nature and biosynthesis of moco has been investigated in detail in bacteria, e.g. [PMID 7836363, 8514783, 8514782, 1587808, 14761975]. The group of R.R. Mendel (TU Braunschweig) has considerably contributed to the corresponding research in plants which results have been summarized in several excellent reviews [PMID 16669776, 16784786, 12147719, 16234918, 9421926]. About This Pathway Plant enzymes such as aldehyde oxidase (AO) and xanthine dehydrogenase (XDH) depend on the sulfo-form of molybdenum cofactor (moco). The so called maturation of moco involves the addition of sulfur to the Mo center catalyzed by the moco sulfurase (ABA3) [PMID 11553608, 15561708]. This enzyme again is a two-domain protein that generates an enzyme-bound persulfide intermediate (ABA3-NifS domain) whereas the C-terminal domain is probably involved in recognizing target enzymes and posttranslational activation of ABA3 [PMID 11553608]. However, whether the sulfuration of moco is carried out before or after the insertion into the apoenzyme remains to be investigated.
